Arachidonic acid metabolism in Leishmania mexicana (strain MHOM/GT/2001/U1103)
Subsystem of Path2Models BMID000000142784, a genome-scale metabolic model of Leishmania mexicana (strain MHOM/GT/2001/U1103). It holds 3 reactions and 2 genes.
The model assigns no subsystems; reactions are grouped by the KEGG pathway of their KEGG reaction, so a group may be only a fragment of its pathway. Arrows are two-way because the pipeline did not curate directions.

reaction | equation | compartment | EC | gene rule | PMID
Glutathione: 15-HPETE oxidoreductase | 15(S)-HPETE(1-) + 2 glutathione <-> glutathione disulfide(2-) + H2O + 15(S)-HETE(1-) | intracellular | 1.11.1.9 | LMXM_36_3010 | -
Glutathione: 5-HPETE oxidoreductase | 2 glutathione + 5(S)-HPTE <-> glutathione disulfide(2-) + H2O + 5-hydroxy-6E,8Z,11Z,14Z-icosatetraenoate | intracellular | 1.11.1.9 | LMXM_36_3010 | -
(5Z,13E)-(15S)-9alpha,11alpha-epidioxy-15-hydroxyprosta-5,13- dienoate E-isomerase | prostaglandin H2(1-) <-> prostaglandin E2 | intracellular | 5.3.99.3 | LMXM_14_1480 | -

Genes: LMXM_36_3010, LMXM_14_1480